Organism: Petunia axillaris
Source: MapMan bin assignment (PLAZA 5.0)

Genes assigned to this bin (1):
- Peaxi162Scf00402g00512

MapMan bin: Lipid metabolism > glycerolipid biosynthesis > phosphatidylethanolamine > CDP-ethanolamine pathway > aminoalcohol phosphotransferase
Identifier: 5.2.4.1.4
Parent bin: Lipid metabolism > glycerolipid biosynthesis > phosphatidylethanolamine > CDP-ethanolamine pathway
